Pathway: ECM-receptor interaction - Antrostomus carolinensis (chuck-will's-widow)
KEGG pathway acar04512
Organism: Antrostomus carolinensis (chuck-will's-widow) (Eukaryotes > Animals > Birds > other Neoaves)
The steps and any description are KEGG's general ones. This genome's genes are matched to them by orthology.
Only part of this genome's gene assignments is listed here.
Class: Environmental Information Processing > Signaling molecules and interaction

The extracellular matrix (ECM) consists of a complex mixture of structural and functional macromolecules and serves an important role in tissue and organ morphogenesis and in the maintenance of cell and tissue structure and function. Specific interactions between cells and the ECM are mediated by transmembrane molecules, mainly integrins and perhaps also proteoglycans, CD36, or other cell-surface-associated components. These interactions lead to a direct or indirect control of cellular activities such as adhesion, migration, differentiation, proliferation, and apoptosis. In addition, integrins function as mechanoreceptors and provide a force-transmitting physical link between the ECM and the cytoskeleton. Integrins are a family of glycosylated, heterodimeric transmembrane adhesion receptors that consist of noncovalently bound alpha- and beta-subunits.

Interactions and regulation (reference wiring, genes placed by orthology):
- Key: -> activation, -| inhibition, => induced expression, =| repressed expression, --- binding, -+- dissociation, ..> indirect effect, -/- lost interaction, ... state change.
- COL1A2 group (COL1A2, COL4A5, COL4A2, COL4A4, COL4A1, COL4A6, COL6A1, COL6A2, COL6A3, 104529830 [COL4A], 104529565 [COL6A], 104520611 [COL9A], 104523902 [COL9A]) -> the complex of ITGB1 + ITGA1
- LAMB1 group (LAMB1, LAMA1, LAMA3, LAMA4, LAMB4, LAMC2, 104530262 [LAMB3], 104529412 [LAMC3]) -> the complex of ITGB1 + ITGA1
- COL1A2 group -> ITGB1
- LAMB1 group -> ITGB1
- FN1 -> the complex of ITGA8 + ITGB1
- VTN -> the complex of ITGA8 + ITGB1
- TNN/TNC/TNR -> the complex of ITGA8 + ITGB1
- the complex of NPNT + FREM1/104525013 [FREM1_2] -> the complex of ITGA8 + ITGB1
- VTN -> the complex of 104520556 [ITGAV] + ITGB3
- FN1 -> the complex of 104520556 [ITGAV] + ITGB3
- VWF -> the complex of 104520556 [ITGAV] + ITGB3
- SPP1 -> the complex of 104520556 [ITGAV] + ITGB3
- IBSP -> the complex of 104520556 [ITGAV] + ITGB3
- MEPE -> the complex of 104520556 [ITGAV] + ITGB3
- COL1A2 group -> CD44
- CD44 is linked to Hyaluronic acid via Hyaluronic acid
- FN1 -> CD44
- LAMB1 group -> CD44
- COL1A2 group -> SDC1/SDC4
- FN1 -> SDC1/SDC4
- CHAD -> ITGB1
- LAMB1 group -> ITGB1
- RELN -> ITGB1
- THBS1 group (THBS1, THBS2, COMP, 104522169 [THBS2S]) -> ITGB1
- COL1A2 group -> ITGB1
- TNN/TNC/TNR -> ITGB1
- SPP1 -> ITGB1
- COL1A2 group -> ITGB1
- LAMB1 group -> ITGB1
- TNN/TNC/TNR -> the complex of 104520556 [ITGAV] + ITGB3
- THBS1 group -> the complex of 104520556 [ITGAV] + ITGB3
- VTN -> ITGB3
- FN1 -> ITGB3
- VWF -> ITGB3
- THBS1 group -> ITGB3
- THBS1 group -> SDC1/SDC4
- TNN/TNC/TNR -> SDC1/SDC4
- LAMB1 group -> SV2C/104526711 [SV2]
- FN1 -> ITGB1
- FN1 -> the complex of ITGA4 + ITGB1
- SPP1 -> the complex of ITGA4 + ITGB1
- COL1A2 group -> ITGB1
- COL1A2 group -> the complex of ITGA11 + ITGB1
- FN1 -> the complex of 104520556 [ITGAV] + ITGB1
- VTN -> the complex of 104520556 [ITGAV] + ITGB5
- IBSP -> the complex of 104520556 [ITGAV] + ITGB5
- SPP1 -> the complex of 104520556 [ITGAV] + ITGB5
- FN1 -> the complex of ITGB6 + 104520556 [ITGAV]
- THBS1 group -> CD36
- VWF -> the complex of GP9 + GP1BB + GP1BA + 104529618 [GP5]
- FN1 -> ITGB1
- LAMB1 group -> the complex of ITGA6 + ITGB1
- SPP1 -> the complex of 104520556 [ITGAV] + ITGB1
- VTN -> the complex of 104520556 [ITGAV] + ITGB1
- TNN/TNC/TNR -> the complex of ITGB6 + 104520556 [ITGAV]
- COL1A2 group -> the complex of ITGB8 + 104520556 [ITGAV]
- FN1 -> the complex of ITGB8 + 104520556 [ITGAV]
- LAMB1 group -> the complex of ITGB8 + 104520556 [ITGAV]
- LAMB1 group -> DAG1
- AGRN -> DAG1
- THBS1 group -> CD47
- LAMB1 group -> ITGB1
- FN1 -> ITGA4
- VTN -> the complex of ITGB8 + 104520556 [ITGAV]
- LAMB1 group -> the complex of ITGB4 + ITGA6
- HMMR is linked to Hyaluronic acid via Hyaluronic acid

Genes:
- VWF (104527382): von Willebrand factor [K03900]
- 104522169: LOW QUALITY PROTEIN: thrombospondin-4 [K04659]
- THBS2 (104525415): thrombospondin-2 [K04659]
- COMP (104529466): cartilage oligomeric matrix protein [K04659]
- LAMB1 (104530938): laminin subunit beta-1 [K05636]
- LAMA1 (104528828): laminin subunit alpha-1 [K05637]
- FN1 (104531794): LOW QUALITY PROTEIN: fibronectin [K05717]
- ITGB1 (104530251): integrin beta-1 [K05719]
- COL1A2 (104518365): collagen alpha-2(I) chain [K06236]
- COL4A5 (104523123): collagen alpha-5(IV) chain [K06237]
- COL4A2 (104525120): collagen alpha-2(IV) chain [K06237]
- COL4A4 (104527345): collagen alpha-4(IV) chain [K06237]
- COL4A1 (104528531): collagen alpha-1(IV) chain [K06237]
- COL4A6 (104529135): collagen alpha-6(IV) chain [K06237]
- 104529830: LOW QUALITY PROTEIN: collagen alpha-3(IV) chain [K06237]
- COL6A1 (104522102): collagen alpha-1(VI) chain [K06238]
- COL6A2 (104525635): collagen alpha-2(VI) chain [K06238]
- 104529565: LOW QUALITY PROTEIN: collagen alpha-4(VI) chain [K06238]
- COL6A3 (104532990): collagen alpha-3(VI) chain [K06238]
- LAMA3 (104522506): laminin subunit alpha-3 [K06240]
- LAMA4 (104531071): laminin subunit alpha-4 [K06241]
- 104530262: LOW QUALITY PROTEIN: laminin subunit beta-3-like [K06244]
- LAMB4 (104530623): laminin subunit beta-4 [K06245]
- LAMC2 (104523095): LOW QUALITY PROTEIN: laminin subunit gamma-2 [K06246]
- 104529412: LOW QUALITY PROTEIN: laminin subunit gamma-3-like [K06247]
- CHAD (104529774): chondroadherin [K06248]
- RELN (104526316): reelin [K06249; EC 3.4.21.-]
- SPP1 (104529228): osteopontin [K06250]
- VTN (104532802): vitronectin [K06251]
- TNN (104520195): LOW QUALITY PROTEIN: tenascin-N [K06252]
- TNC (104525055): tenascin [K06252]
- TNR (104525710): tenascin-R isoform X1 [K06252]
- IBSP (104527378): bone sialoprotein 2 [K06253]
- AGRN (104521195): agrin [K06254]
- CD44 (104521491): CD44 antigen [K06256]
- SDC1 (104519733): syndecan 1 [K06257]
- 104526711: MFS transporter, VNT family, synaptic vesicle glycoprotein 2 [K06258]
- SV2C (104531319): MFS transporter, VNT family, synaptic vesicle glycoprotein 2 [K06258]
- CD36 (104523718): platelet glycoprotein 4 isoform X1 [K06259]
- 104529618: platelet glycoprotein V [K06260]
- GP1BA (104521642): platelet glycoprotein Ib alpha chain [K06261]
- GP1BB (104517412): platelet glycoprotein Ib beta chain [K06262]
- GP9 (104525520): platelet glycoprotein IX [K06263]
- DAG1 (104517473): dystroglycan 1 [K06265]
- CD47 (104525370): CD47 antigen (Rh-related antigen, integrin-associated signal transducer) [K06266]
- HMMR (104519453): hyaluronan-mediated motility receptor [K06267]
- ITGA1 (104530699): integrin alpha-1 [K06480]
- ITGA4 (104521918): integrin alpha-4 [K06483]
- ITGA6 (104527908): integrin alpha-6 isoform X1 [K06485]
- 104520556: LOW QUALITY PROTEIN: integrin alpha-V [K06487]
- ITGB3 (104525387): integrin beta-3 isoform X1 [K06493]
- ITGB4 (104530101): integrin beta-4 [K06525]
- ITGA8 (104522509): integrin alpha-8 [K06584]
- ITGA11 (104526853): integrin alpha-11 [K06587]
- ITGB5 (104527442): integrin beta-5 [K06588]
- ITGB6 (104526054): integrin beta-6 isoform X1 [K06589]
- ITGB8 (104531346): integrin beta-8 [K06591]
- NPNT (104526335): nephronectin [K06824]
- 104520611: collagen alpha-2(IX) chain [K08131]
- 104523902: LOW QUALITY PROTEIN: collagen alpha-1(IX) chain [K08131]
- SDC4 (104528793): syndecan 4 [K16338]
- THBS1 (104523798): thrombospondin-1 [K16857]
- 104525013: FRAS1-related extracelluar matrix protein 1/2 [K23380]
- FREM1 (104526714): FRAS1-related extracelluar matrix protein 1/2 [K23380]
- MEPE (104527371): matrix extracellular phosphoglycoprotein [K26442]
